Organism: Bifidobacterium breve 689b
Source: Bifidobacterium_breve_689b_PGDB PathoLogic 1.0 (computationally predicted pathway/genome database)

Steps:
1. ammonia + 2-oxoglutarate + NADPH + 2 H+ => L-glutamate + NADP+ + H2O
   part of the overall reaction L-glutamine + 2-oxoglutarate + NADPH + H+ => 2 L-glutamate + NADP+
   enzyme: Glutamate synthase [NADPH] large chain, encoded by gltB (KFKCNJGC_00965)
   enzyme: Glutamate synthase [NADPH] small chain, encoded by gltD (KFKCNJGC_00966)
   follows step 3
2. ammonium + L-glutamate + ATP => H+ + L-glutamine + ADP + phosphate (EC 6.3.1.2)
   enzyme: Glutamine synthetase 2, encoded by glnA2 (KFKCNJGC_01330)
   enzyme: Glutamine synthetase 1, encoded by glnA1 (KFKCNJGC_00691)
3. L-glutamine + H2O => L-glutamate + ammonia + H+ (EC 3.5.1.38, 3.5.1.2)
   part of the overall reaction 2 ATP + L-glutamine + hydrogencarbonate + H2O => L-glutamate + carbamoyl phosphate + 2 ADP + phosphate + 2 H+
   enzyme: Carbamoyl-phosphate synthase small chain, encoded by carA (KFKCNJGC_00651)
   enzyme: Carbamoyl-phosphate synthase large chain, encoded by carB (KFKCNJGC_00652)

Genes (6): gltB, gltD, glnA2, glnA1, carA, carB

This is the pathway ammonia assimilation cycle III

Identifier: AMMASSIM-PWY
Synonyms: ammonia assimilation III; GS/GOGAT pathway
Pathway class: Ammonia Assimilation
Evidence: computational
